AGORA2 Lachnoanaerobaculum orale DSM 24553: Reactions with no subsystem
Organism: Lachnoanaerobaculum orale DSM 24553
1 reaction.

1. bio1
   0.0030965 10-Formyltetrahydrofolate + 0.0030965 2-Demethylmenaquinone 8 + 0.0030965 5-Methyltetrahydrofolate + 0.0030965 acyl carrier protein + 0.025011 Peptidoglycan polymer (n subunits) + 0.0030965 Adenosylcobalamin + 0.42793 L-alanine + 0.0030965 S-Adenosyl-L-methionine + 0.2467 L-arginine + 0.20083 L-asparagine + 0.20083 L-aspartate + 40.1102 ATP + 0.0030965 calcium(2+) + 0.0030965 Chloride + 0.010648 cardiolipin (tetraoctadecanoyl, n-C18:0) + 0.010648 cardiolipin (14-methyl-hexadecanoyl, anteiso-C17) + 0.010648 cardiolipin (15-methyl-hexadecanoyl, iso-C17) + 0.0030965 CoA + 0.0030965 Co2+ + 0.084104 CTP + 0.0030965 Cu2+ + 0.076147 L-cysteine + 0.019957 dATP + 0.012088 dCTP + 0.012088 dGTP + DNA replication + 0.019957 dTTP + 0.0030965 FAD + 0.0030965 Fe2+ + 0.0030965 Fe3+ + 0.21909 L-glutamine + 0.21909 L-glutamate + 0.50987 Glycine + 0.001806 glycerol teichoic acid (n=45), linked, unsubstituted + 0.001806 glycerol teichoic acid (n=45), linked, D-ala substituted + 0.001806 glycerol teichoic acid (n=45), linked, glucose substituted + 0.0030965 Reduced glutathione + 0.13541 GTP + 35.5403 H2O + 0.079264 L-histidine + 0.2418 L-isoleucine + 0.0030965 potassium + 0.37539 L-leucine + 0.28544 L-lysine + 0.1278 L-methionine + 0.0030965 magnesium + 0.0030965 Mn2+ + 0.0030965 Menaquinone 8 + 0.0030965 NAD+ + 0.0030965 NADP+ + 0.010648 phosphatidylethanolamine (dioctadecanoyl, n-C18:0) + 0.010648 Phosphatidylethanolamine (14-methyl-hexadecanoyl, anteiso-C17) + 0.010648 Phosphatidylethanolamine (15-methyl-hexadecanoyl, iso-C17) + 0.010648 Phosphatidylglycerol (dioctadecanoyl, n-C18:0) + 0.010648 Phosphatidylglycerol (14-methyl-hexadecanoyl, anteiso-C17) + 0.010648 Phosphatidylglycerol (15-methyl-hexadecanoyl, iso-C17) + 0.15452 L-phenylalanine + 0.0030965 Protoheme + 0.18435 L-proline + Protein biosynthesis + 0.0030965 Putrescine + 0.0030965 Pyridoxal 5-phosphate + 0.0030965 Ubiquinone-8 + 0.0030965 Riboflavin + RNA transcription + 0.17946 L-serine + 0.0030965 Siroheme + 0.0030965 sulfate + 0.0030965 Spermidine + 0.001885 minor teichoic acid (acetylgalactosamine glucose phosphate, n=30) + 0.001806 teichuronic acid (GlcA + GalNac, 45 repeating unit) + 0.0030965 5,6,7,8-Tetrahydrofolate + 0.0030965 Thiamine diphosphate + 0.21107 L-threonine + 0.047202 L-tryptophan + 0.12068 L-tyrosine + 0.025011 Undecaprenyl diphosphate + 0.001806 UDP-D-glucuronate + 0.090832 UTP + 0.35223 L-valine + 0.0030965 Zinc => 0.025011 Peptidoglycan polymer (n-1 subunits) + 40 ADP + 0.0030965 apoprotein + Produced biomass + 0.0030965 Cobinamide + 0.0030965 5,6-Dimethylbenzimidazole + 40 H+ + 39.9969 phosphate + 0.48461 Diphosphate  (cytoplasm)